Organism: Miscanthus sinensis
Source: MapMan bin assignment (PLAZA 5.0)

Cyclin component (2):
Misin01G077700 Misin02G077400

Component (2):
Misin17G130200, Misin16G130000

Scaffolding component TFB3 (3):
Misin07G239400, Misin18G081500, Misin13G176000

MapMan bin: RNA biosynthesis > RNA polymerase II-dependent transcription > transcription initiation > TFIIh basal transcription factor complex > CAK kinase module
Identifier: 15.3.3.5.2
Parent bin: RNA biosynthesis > RNA polymerase II-dependent transcription > transcription initiation > TFIIh basal transcription factor complex
Child terms with annotated genes: RNA biosynthesis > RNA polymerase II-dependent transcription > transcription initiation > TFIIh basal transcription factor complex > CAK kinase module > cyclin component (2); RNA biosynthesis > RNA polymerase II-dependent transcription > transcription initiation > TFIIh basal transcription factor complex > CAK kinase module > cyclin-dependent kinase component (2); RNA biosynthesis > RNA polymerase II-dependent transcription > transcription initiation > TFIIh basal transcription factor complex > CAK kinase module > scaffolding component TFB3 (3)
